Protein modification > tyrosine sulfation > tyrosyl protein sulfotransferase
Daucus carota, MapMan bin assignment (PLAZA 5.0)

Identifier: 18.6.1
Parent bin: Protein modification > tyrosine sulfation

Genes assigned to this bin (2):
- DCAR_022745
- DCAR_018802
